S-adenosyl-L-methionine biosynthesis in Elaphomyces granulatus

Class: Amino-acid biosynthesis. Proteins placed by automatic annotation (unreviewed entries).

Other members. Genes: Egran_01473 (A0A232M342)
